Protein homeostasis > ubiquitin-proteasome system > ubiquitin-fold protein conjugation > UFM conjugation > UFM-activating E1 protein
Lactuca sativa, MapMan bin assignment (PLAZA 5.0)

Identifier: 19.2.2.6.2
Parent bin: Protein homeostasis > ubiquitin-proteasome system > ubiquitin-fold protein conjugation > UFM conjugation

Genes assigned to this bin (1):
- Lsat_1_v5_gn_5_13720
